A KEGG organism pathway
Organism: Thermothielavioides terrestris (Eukaryotes > Fungi > Ascomycetes > Sordariomycetes)
Genes are placed on KEGG's reference pathway by orthology. The organism may not use every step.

[Reactions]
- (GlcA)2 (GlcN)1 (GlcNAc)1 (S)3 => (GlcA)2 (GlcN)1 (GlcNAc)1 (S)2. G13036 + H2O <=> G13037 + Sulfate (R07814, EC 3.10.1.1). Catalysed by N-sulfoglucosamine sulfohydrolase: THITE_2045416.
- (Gal)1 (GlcNAc)2 (S)1 => (Gal)1 (GlcNAc)1 (S)1. G13074 + H2O <=> G01391 + N-Acetyl-D-glucosamine (R07809, EC 3.2.1.52). Catalysed by hexosaminidase: THITE_2121574.
- (Gal)1 (GlcNAc)2 (S)2 => (Gal)1 (GlcNAc)1 (S)1. G13073 + H2O <=> G01391 + N-Acetyl-D-glucosamine 6-sulfate (R07810, EC 3.2.1.52). Catalysed by hexosaminidase: THITE_2121574.
- (GlcA)1 (GlcNAc)2 <=> (GlcA)1 (GlcNAc)1. G00711 + H2O <=> G10008 + N-Acetyl-D-glucosamine (R10831, EC 3.2.1.52). Catalysed by beta-N-acetylhexosaminidase: THITE_2110159.

Name of this pathway: Glycosaminoglycan degradation - Thermothielavioides terrestris
KEGG pathway ttt00531
Class: Metabolism > Glycan biosynthesis and metabolism
